MapMan bin: Protein translocation > mitochondrion > inner mitochondrion membrane TIM translocation system > component Pam18
Species: Solanum lycopersicum
Database: MapMan bin assignment (PLAZA 5.0)
Identifier: 23.2.3.2
Parent bin: Protein translocation > mitochondrion > inner mitochondrion membrane TIM translocation system

Genes assigned to this bin (3):
- LOC101255026 (mitochondrial import inner membrane translocase subunit TIM14-2)
- LOC101246149 (mitochondrial import inner membrane translocase subunit TIM14-3-like)
- LOC101254748 (mitochondrial import inner membrane translocase subunit TIM14-1)
